Organism: Pontibacter mangrovi. Proteins placed by automatic annotation (unreviewed entries).

Sub-pathway: lipid IV(A) from (3R)-3-hydroxytetradecanoyl-[acyl-carrier-protein] and UDP-N-acetyl-alpha-D-glucosamine
Step 2 of 6: UDP-3-O-acyl-N-acetylglucosamine deacetylase (EC 3.5.1.108); 3-hydroxyacyl-[acyl-carrier-protein] dehydratase (EC 4.2.1.59). Genes: fabZ (FJM65_11840, A0A501W2F6)
  a UDP-3-O-[(3R)-3-hydroxyacyl]-N-acetyl-alpha-D-glucosamine + H2O = a UDP-3-O-[(3R)-3-hydroxyacyl]-alpha-D-glucosamine + acetate [RHEA:67816]
  a (3R)-hydroxyacyl-[ACP] = a (2E)-enoyl-[ACP] + H2O [RHEA:13097]
Step 6 of 6: tetraacyldisaccharide 4'-kinase (EC 2.7.1.130). Genes: lpxK (FJM65_00145, A0A501WBB0)
  a lipid A disaccharide + ATP = a lipid IVA + ADP + H(+) [RHEA:67840]

Pathway: lipid IV(A) biosynthesis (glycolipid biosynthesis) in Pontibacter mangrovi.
